AGORA2 Parabacteroides distasonis ERR2221129: Histidine metabolism
Organism: Parabacteroides distasonis ERR2221129
13 reactions and 11 genes.
Reactions are grouped by the subsystem they have in other AGORA2 strains.

1. ATP phosphoribosyltransferase (ATPPRT), EC 2.4.2.17
   ATP + 5-Phospho-alpha-D-ribose 1-diphosphate → Diphosphate + 1-(5-Phosphoribosyl)-ATP  (cytoplasm)
   Genes: ERR2221129.contigs.RAST.CDS.2305
   MetaNetX MNXR68424

2. phosphoribosyl-ATP pyrophosphatase (PRATPP), EC 3.6.1.31
   H2O + 1-(5-Phosphoribosyl)-ATP → H+ + Diphosphate + 1-(5-Phosphoribosyl)-AMP  (cytoplasm)
   Genes: ERR2221129.contigs.RAST.CDS.4425 and ERR2221129.contigs.RAST.CDS.4425
   MetaNetX MNXR4426

3. phosphoribosyl-AMP cyclohydrolase (PRAMPC), EC 3.5.4.19
   H2O + 1-(5-Phosphoribosyl)-AMP → 1-(5-Phosphoribosyl)-5-[(5-phosphoribosylamino)methylideneamino]imidazole-4-carboxamide  (cytoplasm)
   Genes: ERR2221129.contigs.RAST.CDS.4425 and ERR2221129.contigs.RAST.CDS.4425
   MetaNetX MNXR4424

4. 1-(5-phosphoribosyl)-5-[(5-phosphoribosylamino)methylideneamino)imidazole-4-carboxamide isomerase (PRMICI), EC 5.3.1.16
   1-(5-Phosphoribosyl)-5-[(5-phosphoribosylamino)methylideneamino]imidazole-4-carboxamide ⇌ 5-[(5-phospho-1-deoxyribulos-1-ylamino)methylideneamino]-1-(5-phosphoribosyl)imidazole-4-carboxamide  (cytoplasm)
   Genes: ERR2221129.contigs.RAST.CDS.4427
   MetaNetX MNXR4439

5. Imidazole-glycerol-3-phosphate synthase (IG3PS), EC 2.4.2.-
   L-glutamine + 5-[(5-phospho-1-deoxyribulos-1-ylamino)methylideneamino]-1-(5-phosphoribosyl)imidazole-4-carboxamide → 5-Amino-1-(5-Phospho-D-ribosyl)imidazole-4-carboxamide + D-erythro-1-(Imidazol-4-yl)glycerol 3-phosphate + L-glutamate + H+  (cytoplasm)
   Genes: ERR2221129.contigs.RAST.CDS.4426 and ERR2221129.contigs.RAST.CDS.4428
   MetaNetX MNXR31741

6. imidazoleglycerol-phosphate dehydratase (IGPDH), EC 4.2.1.19
   D-erythro-1-(Imidazol-4-yl)glycerol 3-phosphate → H2O + 3-(Imidazol-4-yl)-2-oxopropyl phosphate  (cytoplasm)
   Genes: ERR2221129.contigs.RAST.CDS.2302
   MetaNetX MNXR3090

7. Histidinol-phosphate aminotransferase (EC 2.6.1.9) (HSTPTr)
   2-Oxoglutarate + L-Histidinol phosphate ⇌ L-glutamate + 3-(Imidazol-4-yl)-2-oxopropyl phosphate  (cytoplasm)
   Genes: unknown gene and ERR2221129.contigs.RAST.CDS.2303
   MetaNetX MNXR31722

8. histidinol-phosphatase (HISTP), EC 3.1.3.15
   H2O + L-Histidinol phosphate → L-Histidinol + phosphate  (cytoplasm)
   Genes: ERR2221129.contigs.RAST.CDS.2302
   MetaNetX MNXR2969

9. L-histidinol:NAD+ oxidoreductase (HISTDOX)
   L-Histidinol + NAD+ ⇌ H+ + L-Histidinal + NADH  (cytoplasm)
   Genes: ERR2221129.contigs.RAST.CDS.2304
   MetaNetX MNXR58251

10. L-histidinal:NAD+ oxidoreductase (HISTLOX)
   H2O + L-Histidinal + NAD+ → 2 H+ + L-histidine + NADH  (cytoplasm)
   Genes: ERR2221129.contigs.RAST.CDS.2304
   MetaNetX MNXR59227

11. Histidase (HISD), EC 4.3.1.3
   L-histidine → Ammonium + Urocanate  (cytoplasm)
   Genes: ERR2221129.contigs.RAST.CDS.2986
   MetaNetX MNXR83116

12. Urocanase (URCN), EC 4.2.1.49
   H2O + Urocanate → 4-Imidazolone-5-propanoate  (cytoplasm)
   Genes: ERR2221129.contigs.RAST.CDS.2990
   KEGG R02914; MetaNetX MNXR105150

13. Imidazolonepropionase (IZPN), EC 3.5.2.7
   4-Imidazolone-5-propanoate + H2O → N-Formimidoyl-L-glutamate + H+  (cytoplasm)
   Genes: ERR2221129.contigs.RAST.CDS.2988
   Rhea 23663; KEGG R02288; MetaNetX MNXR100896

Genes: ERR2221129.contigs.RAST.CDS.2305, ERR2221129.contigs.RAST.CDS.2986, ERR2221129.contigs.RAST.CDS.2304, ERR2221129.contigs.RAST.CDS.2302, ERR2221129.contigs.RAST.CDS.2303, ERR2221129.contigs.RAST.CDS.4426, ERR2221129.contigs.RAST.CDS.4428, ERR2221129.contigs.RAST.CDS.2988, ERR2221129.contigs.RAST.CDS.4425, ERR2221129.contigs.RAST.CDS.4427, ERR2221129.contigs.RAST.CDS.2990